MapMan bin: Multi-process regulation > circadian clock system > evening element regulation > Evening Complex (EC)
Species: Setaria italica
Database: MapMan bin assignment (PLAZA 5.0)
Identifier: 27.1.6.3
Parent bin: Multi-process regulation > circadian clock system > evening element regulation
Child terms with annotated genes: Multi-process regulation > circadian clock system > evening element regulation > Evening Complex (EC) > component LUX (1); Multi-process regulation > circadian clock system > evening element regulation > Evening Complex (EC) > component ELF3 (2); Multi-process regulation > circadian clock system > evening element regulation > Evening Complex (EC) > component ELF4 (3)

Multi-process regulation > circadian clock system > evening element regulation > Evening Complex (EC) > component LUX (1):
- Seita.5G468100

Multi-process regulation > circadian clock system > evening element regulation > Evening Complex (EC) > component ELF3 (2):
- Seita.3G121000
- Seita.5G204600

Multi-process regulation > circadian clock system > evening element regulation > Evening Complex (EC) > component ELF4 (3):
- Seita.2G195800
- Seita.8G200900
- Seita.9G368100
